Lysine degradation - Campylobacter jejuni subsp. jejuni NCTC 11168 = ATCC 700819
KEGG pathway cje00310
Organism: Campylobacter jejuni subsp. jejuni NCTC 11168 = ATCC 700819 (Prokaryotes > Bacteria > Campylobacterota > Campylobacter)
Projected from a reference pathway through KEGG orthologs, so not all of it need apply to this organism.
Class: Metabolism > Amino acid metabolism

[Reactions]
* L-Lysine <=> D-Lysine (R00460, EC 5.1.1.10). Catalysed by amino-acid racemase: Cj0085c.
